Organism: Chlamydomonas reinhardtii
Source: MapMan bin assignment (PLAZA 5.0)

Genes assigned to this bin (1):
- CHLRE_10g443550v5 (uncharacterized protein)

MapMan bin: Protein modification > phosphorylation > bifunctional cGMP-dependent protein kinase and phosphatase (PKG)
Identifier: 18.4.23
Parent bin: Protein modification > phosphorylation
